AGORA2 Klebsiella oxytoca CAV1374: Purine catabolism
Organism: Klebsiella oxytoca CAV1374
16 reactions and 17 genes.
Reactions are grouped by the subsystem they have in other AGORA2 strains.

1. 5aizc decarboxylase, EC 4.1.1.21
   5-amino-1-(5-phospho-D-ribosyl)imidazole-4-carboxylate + H+ → 5-amino-1-(5-phospho-D-ribosyl)imidazole + CO2  (cytoplasm)
   Genes: (Klebsiella_oxytoca_CAV1374__.RAST.CDS.5013 and Klebsiella_oxytoca_CAV1374__.RAST.CDS.5014) or Klebsiella_oxytoca_CAV1374__.RAST.CDS.5014 or Klebsiella_oxytoca_CAV1374__.RAST.CDS.5013
   MetaNetX MNXR81638

2. Adenosine Deaminase, EC 3.5.4.4
   Adenosine + H2O + H+ → Inosine + Ammonium  (cytoplasm)
   Genes: Klebsiella_oxytoca_CAV1374__.RAST.CDS.3035
   Rhea 24411; KEGG R01560; MetaNetX MNXR95432

3. Purine-Nucleoside Phosphorylase (Inosine), EC 2.4.2.1, 2.4.2.15
   Inosine + phosphate ⇌ Hypoxanthine + alpha-D-Ribose 1-phosphate  (cytoplasm)
   Genes: Klebsiella_oxytoca_CAV1374__.RAST.CDS.4008 or Klebsiella_oxytoca_CAV1374__.RAST.CDS.5667 or Klebsiella_oxytoca_CAV1374__.RAST.CDS.2063
   Rhea 27649; KEGG R01863; MetaNetX MNXR103347

4. Purine-Nucleoside Phosphorylase (Deoxyinosine), EC 2.4.2.1, 2.4.2.4
   Deoxyinosine + phosphate ⇌ 2-Deoxy-D-ribose 1-phosphate + Hypoxanthine  (cytoplasm)
   Genes: Klebsiella_oxytoca_CAV1374__.RAST.CDS.4008 or Klebsiella_oxytoca_CAV1374__.RAST.CDS.5667 or Klebsiella_oxytoca_CAV1374__.RAST.CDS.2063
   Rhea 27753; KEGG R02748; MetaNetX MNXR103348

5. Purine-Nucleoside Phosphorylase (Deoxyadenosine), EC 2.4.2.1
   2-deoxyadenosine + phosphate ⇌ 2-Deoxy-D-ribose 1-phosphate + Adenine  (cytoplasm)
   Genes: Klebsiella_oxytoca_CAV1374__.RAST.CDS.4008 or Klebsiella_oxytoca_CAV1374__.RAST.CDS.5667 or Klebsiella_oxytoca_CAV1374__.RAST.CDS.2063
   Rhea 27745; KEGG R02557; MetaNetX MNXR103344

6. Purine-Nucleoside Phosphorylase (Deoxyguanosine), EC 2.4.2.1, 2.4.2.4
   Deoxyguanosine + phosphate ⇌ 2-Deoxy-D-ribose 1-phosphate + Guanine  (cytoplasm)
   Genes: Klebsiella_oxytoca_CAV1374__.RAST.CDS.5667 or Klebsiella_oxytoca_CAV1374__.RAST.CDS.4008 or Klebsiella_oxytoca_CAV1374__.RAST.CDS.2063
   Rhea 27741; KEGG R01969; MetaNetX MNXR103346

7. Guanine Deaminase, EC 3.5.4.3
   Guanine + H2O + H+ → Ammonium + Xanthine  (cytoplasm)
   Genes: Klebsiella_oxytoca_CAV1374__.RAST.CDS.4241
   Rhea 14668; KEGG R01676; MetaNetX MNXR100464

8. Xanthine phosphoribosyltransferase, reversible, EC 2.4.2.22, 2.4.2.8
   Diphosphate + Xanthosine 5-phosphate ⇌ 5-Phospho-alpha-D-ribose 1-diphosphate + Xanthine  (cytoplasm)
   Genes: Klebsiella_oxytoca_CAV1374__.RAST.CDS.5486 or Klebsiella_oxytoca_CAV1374__.RAST.CDS.5362
   MetaNetX MNXR70076

9. Xanthine:NAD+ Oxidoreductase, EC 1.17.1.4
   H2O + NAD+ + Xanthine → H+ + NADH + Urate  (cytoplasm)
   Genes: unknown gene and Klebsiella_oxytoca_CAV1374__.RAST.CDS.2738 and Klebsiella_oxytoca_CAV1374__.RAST.CDS.2737
   MetaNetX MNXR5348

10. urate[c]:oxygen oxidoreductase, EC 1.7.3.3
   H2O + O2 + Urate → 5-Hydroxyisourate + Hydrogen peroxide  (cytoplasm)
   Genes: Klebsiella_oxytoca_CAV1374__.RAST.CDS.4244
   MetaNetX MNXR7357

11. Purine-Nucleoside Phosphorylase (Guanosine), EC 2.4.2.1, 2.4.2.15
   Guanosine + phosphate ⇌ Guanine + alpha-D-Ribose 1-phosphate  (cytoplasm)
   Genes: Klebsiella_oxytoca_CAV1374__.RAST.CDS.4008 or Klebsiella_oxytoca_CAV1374__.RAST.CDS.5667 or Klebsiella_oxytoca_CAV1374__.RAST.CDS.2063
   Rhea 13236; KEGG R02147; MetaNetX MNXR103345

12. adenosine hydrolase, EC 3.2.2.8
   Adenosine + H2O → Adenine + D-ribose  (cytoplasm)
   Genes: Klebsiella_oxytoca_CAV1374__.RAST.CDS.5616 or Klebsiella_oxytoca_CAV1374__.RAST.CDS.3525
   MetaNetX MNXR68287

13. allantoinase, EC 3.5.2.5
   Allantoin + H2O → allantoate + H+  (cytoplasm)
   Genes: Klebsiella_oxytoca_CAV1374__.RAST.CDS.5024
   MetaNetX MNXR81659

14. 5-Nucleotidase (IMP), EC 3.1.3.5, 3.1.3.99
   H2O + IMP → Inosine + phosphate  (cytoplasm)
   Genes: Klebsiella_oxytoca_CAV1374__.RAST.CDS.5049
   Rhea 27721; KEGG R01126; MetaNetX MNXR102030

15. ureidoglycolate dehydrogenase, EC 1.1.1.154
   NAD+ + (-)-Ureidoglycolate → H+ + NADH + Oxalureate  (cytoplasm)
   Genes: Klebsiella_oxytoca_CAV1374__.RAST.CDS.5019
   MetaNetX MNXR5296

16. (S)-urdglyc[c]:nad[c]P+ oxidoreductase, EC 1.1.1.154
   NADP+ + (-)-Ureidoglycolate ⇌ H+ + NADPH + Oxalureate  (cytoplasm)
   Genes: Klebsiella_oxytoca_CAV1374__.RAST.CDS.5019
   MetaNetX MNXR6856